Target: Ercc4
Organism: Rattus norvegicus (translated from human by orthology)
Identifier: D3ZT95

Regulation collected from pathway and interaction resources:
1. Slx4 activates Ercc4 [BioGRID, HINT, HPRD, IntAct, Lit-BM-17, SIGNOR, SPIKE; PMID 19595722, 19595721, 19596235, 19596236, 23994477, 24012755, 25538220, 26453996, 33961781, 21240275, 22902628, 23093618, 24726326, 20658648]
2. Xpa activates Ercc4 [HINT, SPIKE, Wang; PMID 33961781, 9013642, 17948053]
3. Gtf2h1 activates Ercc4 [HPRD, Wang; PMID 11259578]
4. Signalling regulators without a cited paper, each activates Ercc4: A0A096MKI6, A0A8I6A6G4, A6HNB7, Ercc2, Gtf2h3, Terf2 [Wang]
5. A0A0G2JSI8 regulates transcription of Ercc4 [HTRIdb; PMID 20610535]
6. E2f4 regulates transcription of Ercc4 [HTRIdb; PMID 17531812]
7. Fos (Protein c-Fos) induces transcription of Ercc4 [ExTRI, PAZAR, TRRUST, DoRothEA confidence A; PMID 20976523]
8. Binding partners, no direction known: A6J8M3 [BioGRID, DIP, HINT, HPRD, IntAct, Lit-BM-17, SPIKE, Wang; PMID 10413517, 11160918, 16076955, 19940136, 24412486, 8197175, 9722633, 16338413, 15932882, 17289582, 17912758, 21466675, 21875596, 23580445, 24036546, 24780295, 25538220, 25956741, 26085086, 26453996, 32111838, 33961781, 14706347, 26186194]; Ercc4 [DIP, HINT; PMID 22483113, 15932882, 17912758]; Fancg [SPIKE; PMID 20518486]; Plk1 [HINT, IntAct, SPIKE; PMID 19596235, 32707033, 33961781]